A KEGG organism pathway
Organism: Flavobacterium oreochromis (Prokaryotes > Bacteria > Bacteroidota > Flavobacterium)
The steps and any description are KEGG's general ones. This genome's genes are matched to them by orthology.

[Reaction sequence 1]
(1) Acetyl-[acyl-carrier protein] + Malonyl-[acyl-carrier protein] => Acetoacetyl-[acp]. Acetyl-[acyl-carrier protein] + Malonyl-[acyl-carrier protein] <=> Acetoacetyl-[acp] + CO2 + Acyl-carrier protein (R04355, EC 2.3.1.179, 2.3.1.41). Catalysed by 3-oxoacyl-[acyl-carrier-protein] synthase I: JJC03_01590, JJC03_01650; 3-oxoacyl-[acyl-carrier-protein] synthase II: fabF (JJC03_06440), JJC03_01575.
(2) Acetoacetyl-[acp] <=> (3R)-3-Hydroxybutanoyl-[acyl-carrier protein]. (3R)-3-Hydroxybutanoyl-[acyl-carrier protein] + NADP+ <=> Acetoacetyl-[acp] + NADPH + H+ (R04533, EC 1.1.1.100). Catalysed by 3-oxoacyl-[acyl-carrier protein] reductase: fabG (JJC03_01655), fabG (JJC03_15765).
(3) (3R)-3-Hydroxybutanoyl-[acyl-carrier protein] <=> But-2-enoyl-[acyl-carrier protein]. (3R)-3-Hydroxybutanoyl-[acyl-carrier protein] <=> But-2-enoyl-[acyl-carrier protein] + H2O (R04428, EC 4.2.1.59). Catalysed by 3-hydroxyacyl-[acyl-carrier-protein] dehydratase: JJC03_01545; UDP-3-O-[3-hydroxymyristoyl] N-acetylglucosamine deacetylase / 3-hydroxyacyl-[acyl-carrier-protein] dehydratase: JJC03_11225.
(4) But-2-enoyl-[acyl-carrier protein] <=> Butyryl-[acp]. Butyryl-[acp] + NAD+ <=> But-2-enoyl-[acyl-carrier protein] + NADH + H+ (R04429, EC 1.3.1.9). Catalysed by enoyl-[acyl-carrier protein] reductase / trans-2-enoyl-CoA reductase (NAD+): JJC03_12465; enoyl-[acyl-carrier protein] reductase II: JJC03_13720.
(5) Butyryl-[acp] + Malonyl-[acyl-carrier protein] => 3-Oxohexanoyl-[acp]. Butyryl-[acp] + Malonyl-[acyl-carrier protein] <=> 3-Oxohexanoyl-[acp] + CO2 + Acyl-carrier protein (R04952, EC 2.3.1.179, 2.3.1.41). Catalysed by 3-oxoacyl-[acyl-carrier-protein] synthase I: JJC03_01590, JJC03_01650; 3-oxoacyl-[acyl-carrier-protein] synthase II: fabF, JJC03_01575.
(6) 3-Oxohexanoyl-[acp] <=> (3R)-3-Hydroxyhexanoyl-[acyl-carrier protein]. (3R)-3-Hydroxyhexanoyl-[acyl-carrier protein] + NADP+ <=> 3-Oxohexanoyl-[acp] + NADPH + H+ (R04953, EC 1.1.1.100). Catalysed by 3-oxoacyl-[acyl-carrier protein] reductase: fabG.
(7) (3R)-3-Hydroxyhexanoyl-[acyl-carrier protein] <=> trans-Hex-2-enoyl-[acp]. (3R)-3-Hydroxyhexanoyl-[acyl-carrier protein] <=> trans-Hex-2-enoyl-[acp] + H2O (R04954, EC 4.2.1.59). Catalysed by 3-hydroxyacyl-[acyl-carrier-protein] dehydratase: JJC03_01545; UDP-3-O-[3-hydroxymyristoyl] N-acetylglucosamine deacetylase / 3-hydroxyacyl-[acyl-carrier-protein] dehydratase: JJC03_11225.
(8) trans-Hex-2-enoyl-[acp] <=> Hexanoyl-[acp]. Hexanoyl-[acp] + NAD+ <=> trans-Hex-2-enoyl-[acp] + NADH + H+ (R04955, EC 1.3.1.9). Catalysed by enoyl-[acyl-carrier protein] reductase / trans-2-enoyl-CoA reductase (NAD+): JJC03_12465; enoyl-[acyl-carrier protein] reductase II: JJC03_13720.
(9) Hexanoyl-[acp] + Malonyl-[acyl-carrier protein] => 3-Oxooctanoyl-[acp]. Hexanoyl-[acp] + Malonyl-[acyl-carrier protein] <=> 3-Oxooctanoyl-[acp] + CO2 + Acyl-carrier protein (R04957, EC 2.3.1.179, 2.3.1.41). Catalysed by 3-oxoacyl-[acyl-carrier-protein] synthase I: JJC03_01590, JJC03_01650; 3-oxoacyl-[acyl-carrier-protein] synthase II: fabF, JJC03_01575.
(10) 3-Oxooctanoyl-[acp] <=> (3R)-3-Hydroxyoctanoyl-[acyl-carrier protein]. (3R)-3-Hydroxyoctanoyl-[acyl-carrier protein] + NADP+ <=> 3-Oxooctanoyl-[acp] + NADPH + H+ (R04536, EC 1.1.1.100). Catalysed by 3-oxoacyl-[acyl-carrier protein] reductase: fabG.
(11) (3R)-3-Hydroxyoctanoyl-[acyl-carrier protein] <=> trans-Oct-2-enoyl-[acp]. (3R)-3-Hydroxyoctanoyl-[acyl-carrier protein] <=> trans-Oct-2-enoyl-[acp] + H2O (R04537, EC 4.2.1.59). Catalysed by 3-hydroxyacyl-[acyl-carrier-protein] dehydratase: JJC03_01545; UDP-3-O-[3-hydroxymyristoyl] N-acetylglucosamine deacetylase / 3-hydroxyacyl-[acyl-carrier-protein] dehydratase: JJC03_11225.
(12) trans-Oct-2-enoyl-[acp] <=> Octanoyl-[acp]. Octanoyl-[acp] + NAD+ <=> trans-Oct-2-enoyl-[acp] + NADH + H+ (R04958, EC 1.3.1.9). Catalysed by enoyl-[acyl-carrier protein] reductase / trans-2-enoyl-CoA reductase (NAD+): JJC03_12465; enoyl-[acyl-carrier protein] reductase II: JJC03_13720.
(13) Octanoyl-[acp] + Malonyl-[acyl-carrier protein] => 3-Oxodecanoyl-[acp]. Octanoyl-[acp] + Malonyl-[acyl-carrier protein] <=> 3-Oxodecanoyl-[acp] + CO2 + Acyl-carrier protein (R04960, EC 2.3.1.179, 2.3.1.41). Catalysed by 3-oxoacyl-[acyl-carrier-protein] synthase I: JJC03_01590, JJC03_01650; 3-oxoacyl-[acyl-carrier-protein] synthase II: fabF, JJC03_01575.
(14) 3-Oxodecanoyl-[acp] <=> (3R)-3-Hydroxydecanoyl-[acyl-carrier protein]. (3R)-3-Hydroxydecanoyl-[acyl-carrier protein] + NADP+ <=> 3-Oxodecanoyl-[acp] + NADPH (R04534, EC 1.1.1.100). Catalysed by 3-oxoacyl-[acyl-carrier protein] reductase: fabG.
(15) (3R)-3-Hydroxydecanoyl-[acyl-carrier protein] <=> trans-Dec-2-enoyl-[acp]. (3R)-3-Hydroxydecanoyl-[acyl-carrier protein] <=> trans-Dec-2-enoyl-[acp] + H2O (R04535, EC 4.2.1.59). Catalysed by 3-hydroxyacyl-[acyl-carrier-protein] dehydratase: JJC03_01545; UDP-3-O-[3-hydroxymyristoyl] N-acetylglucosamine deacetylase / 3-hydroxyacyl-[acyl-carrier-protein] dehydratase: JJC03_11225.
(16) trans-Dec-2-enoyl-[acp] <=> Decanoyl-[acp]. Decanoyl-[acp] + NAD+ <=> trans-Dec-2-enoyl-[acp] + NADH + H+ (R04961, EC 1.3.1.9). Catalysed by enoyl-[acyl-carrier protein] reductase / trans-2-enoyl-CoA reductase (NAD+): JJC03_12465; enoyl-[acyl-carrier protein] reductase II: JJC03_13720.
(17) Decanoyl-[acp] + Malonyl-[acyl-carrier protein] => 3-Oxododecanoyl-[acp]. Decanoyl-[acp] + Malonyl-[acyl-carrier protein] <=> 3-Oxododecanoyl-[acp] + CO2 + Acyl-carrier protein (R04963, EC 2.3.1.179, 2.3.1.41). Catalysed by 3-oxoacyl-[acyl-carrier-protein] synthase I: JJC03_01590, JJC03_01650; 3-oxoacyl-[acyl-carrier-protein] synthase II: fabF, JJC03_01575.
(18) 3-Oxododecanoyl-[acp] <=> (3R)-3-Hydroxydodecanoyl-[acyl-carrier protein]. (3R)-3-Hydroxydodecanoyl-[acyl-carrier protein] + NADP+ <=> 3-Oxododecanoyl-[acp] + NADPH + H+ (R04964, EC 1.1.1.100). Catalysed by 3-oxoacyl-[acyl-carrier protein] reductase: fabG.
(19) (3R)-3-Hydroxydodecanoyl-[acyl-carrier protein] <=> trans-Dodec-2-enoyl-[acp]. (3R)-3-Hydroxydodecanoyl-[acyl-carrier protein] <=> trans-Dodec-2-enoyl-[acp] + H2O (R04965, EC 4.2.1.59). Catalysed by 3-hydroxyacyl-[acyl-carrier-protein] dehydratase: JJC03_01545; UDP-3-O-[3-hydroxymyristoyl] N-acetylglucosamine deacetylase / 3-hydroxyacyl-[acyl-carrier-protein] dehydratase: JJC03_11225.
(20) trans-Dodec-2-enoyl-[acp] <=> Dodecanoyl-[acyl-carrier protein]. Dodecanoyl-[acyl-carrier protein] + NAD+ <=> trans-Dodec-2-enoyl-[acp] + NADH + H+ (R04724, EC 1.3.1.9). Catalysed by enoyl-[acyl-carrier protein] reductase / trans-2-enoyl-CoA reductase (NAD+): JJC03_12465; enoyl-[acyl-carrier protein] reductase II: JJC03_13720.
(21) Dodecanoyl-[acyl-carrier protein] + Malonyl-[acyl-carrier protein] => 3-Oxotetradecanoyl-[acp]. Dodecanoyl-[acyl-carrier protein] + Malonyl-[acyl-carrier protein] <=> 3-Oxotetradecanoyl-[acp] + CO2 + Acyl-carrier protein (R04726, EC 2.3.1.179, 2.3.1.41). Catalysed by 3-oxoacyl-[acyl-carrier-protein] synthase I: JJC03_01590, JJC03_01650; 3-oxoacyl-[acyl-carrier-protein] synthase II: fabF, JJC03_01575.
(22) 3-Oxotetradecanoyl-[acp] <=> (3R)-3-Hydroxytetradecanoyl-[acyl-carrier protein]. (3R)-3-Hydroxytetradecanoyl-[acyl-carrier protein] + NADP+ <=> 3-Oxotetradecanoyl-[acp] + NADPH + H+ (R04566, EC 1.1.1.100). Catalysed by 3-oxoacyl-[acyl-carrier protein] reductase: fabG.
(23) (3R)-3-Hydroxytetradecanoyl-[acyl-carrier protein] <=> trans-Tetradec-2-enoyl-[acp]. (3R)-3-Hydroxytetradecanoyl-[acyl-carrier protein] <=> trans-Tetradec-2-enoyl-[acp] + H2O (R04568, EC 4.2.1.59). Catalysed by 3-hydroxyacyl-[acyl-carrier-protein] dehydratase: JJC03_01545; UDP-3-O-[3-hydroxymyristoyl] N-acetylglucosamine deacetylase / 3-hydroxyacyl-[acyl-carrier-protein] dehydratase: JJC03_11225.
(24) trans-Tetradec-2-enoyl-[acp] <=> Tetradecanoyl-[acp]. Tetradecanoyl-[acp] + NAD+ <=> trans-Tetradec-2-enoyl-[acp] + NADH + H+ (R04966, EC 1.3.1.9). Catalysed by enoyl-[acyl-carrier protein] reductase / trans-2-enoyl-CoA reductase (NAD+): JJC03_12465; enoyl-[acyl-carrier protein] reductase II: JJC03_13720.
(25) Tetradecanoyl-[acp] + Malonyl-[acyl-carrier protein] => 3-Oxohexadecanoyl-[acp]. Tetradecanoyl-[acp] + Malonyl-[acyl-carrier protein] <=> 3-Oxohexadecanoyl-[acp] + CO2 + Acyl-carrier protein (R04968, EC 2.3.1.179, 2.3.1.41). Catalysed by 3-oxoacyl-[acyl-carrier-protein] synthase I: JJC03_01590, JJC03_01650; 3-oxoacyl-[acyl-carrier-protein] synthase II: fabF, JJC03_01575.
(26) 3-Oxohexadecanoyl-[acp] <=> (3R)-3-Hydroxypalmitoyl-[acyl-carrier protein]. (3R)-3-Hydroxypalmitoyl-[acyl-carrier protein] + NADP+ <=> 3-Oxohexadecanoyl-[acp] + NADPH + H+ (R04543, EC 1.1.1.100). Catalysed by 3-oxoacyl-[acyl-carrier protein] reductase: fabG.
(27) (3R)-3-Hydroxypalmitoyl-[acyl-carrier protein] <=> trans-Hexadec-2-enoyl-[acp]. (3R)-3-Hydroxypalmitoyl-[acyl-carrier protein] <=> trans-Hexadec-2-enoyl-[acp] + H2O (R04544, EC 4.2.1.59). Catalysed by 3-hydroxyacyl-[acyl-carrier-protein] dehydratase: JJC03_01545; UDP-3-O-[3-hydroxymyristoyl] N-acetylglucosamine deacetylase / 3-hydroxyacyl-[acyl-carrier-protein] dehydratase: JJC03_11225.
(28) trans-Hexadec-2-enoyl-[acp] <=> Hexadecanoyl-[acp]. Hexadecanoyl-[acp] + NAD+ <=> trans-Hexadec-2-enoyl-[acp] + NADH + H+ (R04969, EC 1.3.1.9). Catalysed by enoyl-[acyl-carrier protein] reductase / trans-2-enoyl-CoA reductase (NAD+): JJC03_12465; enoyl-[acyl-carrier protein] reductase II: JJC03_13720.

[Reaction sequence 2 (genes listed for only part of it)]
(1) Acetyl-CoA <=> Malonyl-CoA. ATP + Acetyl-CoA + HCO3- <=> ADP + Orthophosphate + Malonyl-CoA (R00742, EC 6.4.1.2). Catalysed by acetyl-CoA carboxylase, biotin carboxylase subunit: accC (JJC03_05915); acetyl-CoA carboxylase carboxyl transferase subunit alpha: JJC03_11625; acetyl-CoA carboxylase carboxyl transferase subunit beta: accD (JJC03_02215); acetyl-CoA carboxylase biotin carboxyl carrier protein: accB (JJC03_05910).
(2) Malonyl-CoA => Malonyl-[acyl-carrier protein]. Malonyl-CoA + Acyl-carrier protein <=> CoA + Malonyl-[acyl-carrier protein] (R01626, EC 2.3.1.39). Catalysed by [acyl-carrier-protein] S-malonyltransferase: fabD (JJC03_07445).
(3) From the substrate of step 1: Acetyl-CoA => Acetyl-[acyl-carrier protein]. Reaction R01624. No gene is listed for this step.
(4) Acetyl-[acyl-carrier protein] + Malonyl-[acyl-carrier protein] => Acetoacetyl-[acp]. Reaction R04355 (JJC03_01590, JJC03_01650, fabF, JJC03_01575), as in step 1 of reaction sequence 1.
* Alternative to steps 3-4: Acetyl-CoA + Malonyl-[acyl-carrier protein] => Acetoacetyl-[acp]. Acetyl-CoA + Malonyl-[acyl-carrier protein] <=> Acetoacetyl-[acp] + CoA + CO2 (R10707, EC 2.3.1.180). Catalysed by 3-oxoacyl-[acyl-carrier-protein] synthase III: JJC03_01630, JJC03_10965.

[Further reactions]
* Hexadecanoic acid => Palmitoyl-CoA. ATP + Hexadecanoic acid + CoA <=> AMP + Palmitoyl-CoA + Diphosphate (R01280, EC 6.2.1.3). Catalysed by long-chain-fatty-acid---CoA ligase: JJC03_11250, JJC03_16565.
* Acyl-[acyl-carrier protein] + Malonyl-[acyl-carrier protein] => 3-Oxoacyl-[acyl-carrier protein]. Acyl-[acyl-carrier protein] + Malonyl-[acyl-carrier protein] <=> 3-Oxoacyl-[acyl-carrier protein] + CO2 + Acyl-carrier protein (R02768, EC 2.3.1.179, 2.3.1.41). Catalysed by 3-oxoacyl-[acyl-carrier-protein] synthase I: JJC03_01590, JJC03_01650; 3-oxoacyl-[acyl-carrier-protein] synthase II: fabF, JJC03_01575.
* 3-Oxoacyl-[acyl-carrier protein] <=> (3R)-3-Hydroxyacyl-[acyl-carrier protein]. (3R)-3-Hydroxyacyl-[acyl-carrier protein] + NADP+ <=> 3-Oxoacyl-[acyl-carrier protein] + NADPH + H+ (R02767, EC 1.1.1.100). Catalysed by 3-oxoacyl-[acyl-carrier protein] reductase: fabG.
* (3R)-3-Hydroxyacyl-[acyl-carrier protein] <=> trans-2,3-Dehydroacyl-[acyl-carrier protein]. (3R)-3-Hydroxyacyl-[acyl-carrier protein] <=> trans-2,3-Dehydroacyl-[acyl-carrier protein] + H2O (R10208, EC 4.2.1.59). Catalysed by 3-hydroxyacyl-[acyl-carrier-protein] dehydratase: JJC03_01545; UDP-3-O-[3-hydroxymyristoyl] N-acetylglucosamine deacetylase / 3-hydroxyacyl-[acyl-carrier-protein] dehydratase: JJC03_11225.
* trans-2,3-Dehydroacyl-[acyl-carrier protein] <=> Acyl-[acyl-carrier protein]. Acyl-[acyl-carrier protein] + NAD+ <=> trans-2,3-Dehydroacyl-[acyl-carrier protein] + NADH + H+ (R01403, EC 1.3.1.9). Catalysed by enoyl-[acyl-carrier protein] reductase / trans-2-enoyl-CoA reductase (NAD+): JJC03_12465; enoyl-[acyl-carrier protein] reductase II: JJC03_13720.
* Hexadecanoyl-[acp] + Malonyl-[acyl-carrier protein] => 3-Oxostearoyl-[acp]. Hexadecanoyl-[acp] + Malonyl-[acyl-carrier protein] <=> 3-Oxostearoyl-[acp] + Acyl-carrier protein + CO2 (R07762, EC 2.3.1.179, 2.3.1.41). Catalysed by 3-oxoacyl-[acyl-carrier-protein] synthase I: JJC03_01590, JJC03_01650; 3-oxoacyl-[acyl-carrier-protein] synthase II: fabF, JJC03_01575.
* 3-Oxostearoyl-[acp] <=> (3R)-3-Hydroxyoctadecanoyl-[acyl-carrier protein]. 3-Oxostearoyl-[acp] + NADPH + H+ <=> (3R)-3-Hydroxyoctadecanoyl-[acyl-carrier protein] + NADP+ (R07763, EC 1.1.1.100). Catalysed by 3-oxoacyl-[acyl-carrier protein] reductase: fabG.
* (3R)-3-Hydroxyoctadecanoyl-[acyl-carrier protein] <=> (2E)-Octadecenoyl-[acp]. (3R)-3-Hydroxyoctadecanoyl-[acyl-carrier protein] <=> (2E)-Octadecenoyl-[acp] + H2O (R07764, EC 2.3.1.-, 4.2.1.-). Catalysed by 3-hydroxyacyl-[acyl-carrier-protein] dehydratase: JJC03_01545.
* (2E)-Octadecenoyl-[acp] <=> Octadecanoyl-[acyl-carrier protein]. (2E)-Octadecenoyl-[acp] + NADH + H+ <=> Octadecanoyl-[acyl-carrier protein] + NAD+ (R07765, EC 1.3.1.9). Catalysed by enoyl-[acyl-carrier protein] reductase II: JJC03_13720.
* Octadecanoyl-[acyl-carrier protein] => Oleoyl-[acyl-carrier protein]. Octadecanoyl-[acyl-carrier protein] + 2 Reduced ferredoxin + Oxygen + 2 H+ <=> Oleoyl-[acyl-carrier protein] + 2 Oxidized ferredoxin + 2 H2O (R03370, EC 1.14.19.2). Catalysed by acyl-[acyl-carrier protein] desaturase: JJC03_04085.
* Hexadecanoyl-[acp] => Hexadecenoyl-[acyl-carrier protein]. Hexadecanoyl-[acp] + 2 Reduced ferredoxin + Oxygen + 2 H+ <=> Hexadecenoyl-[acyl-carrier protein] + 2 Oxidized ferredoxin + 2 H2O (R08161, EC 1.14.19.2). Catalysed by acyl-[acyl-carrier protein] desaturase: JJC03_04085.
* Long-chain fatty acid => Long-chain acyl-CoA. ATP + Long-chain fatty acid + CoA <=> AMP + Diphosphate + Long-chain acyl-CoA (R00390, EC 6.2.1.3). Catalysed by long-chain-fatty-acid---CoA ligase: JJC03_11250, JJC03_16565.

[Other genes on the map]
* JJC03_01580: acyl carrier protein [K02078]
* JJC03_01645: acyl carrier protein [K02078]
* JJC03_06435: acyl carrier protein [K02078]

The pathway described above: Fatty acid biosynthesis - Flavobacterium oreochromis
KEGG pathway foe00061
Class: Metabolism > Lipid metabolism

[Modules complete in this genome]
* beta-Oxidation, acyl-CoA synthesis (M00086)
* Fatty acid biosynthesis, initiation (M00082)
* Fatty acid biosynthesis, elongation (M00083)
